Organism: Mus musculus (translated from human by orthology)

Regulation collected from pathway and interaction resources:
Signalling regulators without a cited paper, each acts on [this gene product]: Atm [SPIKE]
Binding partners, no direction known: Ash2l [HINT, Lit-BM-17, SPIKE; PMID 20085832, 24705355]; Chd7 [HINT, Lit-BM-17; PMID 20453063, 24705355]; Creb1 [SPIKE; PMID 20936779]; Ctcf [Lit-BM-17, SPIKE; PMID 16949368, 17145710]; Rbbp5 [HINT, Lit-BM-17, SPIKE; PMID 20085832, 24705355]; Top3b [BioGRID, HPRD; PMID 11549288]; Wdr5 [HINT, IntAct, Lit-BM-17, SPIKE; PMID 15960975, 18378692, 20085832, 24705355]

Target: Chd8
Identifier: Q09XV5
Protein name: ATP-dependent chromatin remodeler CHD8